Organism: Halobacillus dabanensis. Proteins placed by automatic annotation (unreviewed entries).

Sub-pathway: L-seryl-tRNA(Sec) from L-serine and tRNA(Sec)
Step 1 of 1: serine--tRNA ligase (EC 6.1.1.11). Genes: serS (SAMN04487936_107191, A0A1I3WX06)
  tRNA(Ser) + L-serine + ATP = L-seryl-tRNA(Ser) + AMP + diphosphate + H(+) [RHEA:12292]
  tRNA(Sec) + L-serine + ATP = L-seryl-tRNA(Sec) + AMP + diphosphate + H(+) [RHEA:42580]

Pathway: selenocysteinyl-tRNA(Sec) biosynthesis (aminoacyl-trna biosynthesis) in Halobacillus dabanensis.
